One subsystem of AGORA2 Desulfovibrio desulfuricans subsp desulfuricans DSM 642, a genome-scale metabolic model of Desulfovibrio desulfuricans subsp desulfuricans DSM 642, version 2.01: 5 reactions and 3 genes.

- ATP + proton + Propionate => Propinol adenylate + Diphosphate in the cytosol. Propanoate:CoA ligase (AMP-forming) irreversible, encoded by g.207114.CDS.546.
- Propinol adenylate + Coenzyme A <=> AMP + proton + Propanoyl-CoA in the cytosol. Propinol Adenylate:Coa Ligase (AMP-Forming) Ec:6.2.1.17 Ec:6.2.1.1, encoded by g.207114.CDS.546. MetaNetX MNXR5630.
- ATP + D-glycerate => 3-Phospho-D-glycerate + ADP + proton in the cytosol. ATP:(R)-Glycerate 3-Phosphotransferase Ec:2.7.1.31, encoded by g.207114.CDS.2282. MetaNetX MNXR2756.
- Isocitrate + Nicotinamide adenine dinucleotide phosphate <=> oxalatosuccinate(3-) + proton + Nicotinamide adenine dinucleotide phosphate - reduced in the cytosol. Isocitrate:NADP+ Oxidoreductase (Decarboxylating) Ec:1.1.1.42, encoded by g.207114.CDS.2384. KEGG R01899; MetaNetX MNXR105340.
- oxalatosuccinate(3-) + proton => 2-Oxoglutarate + Carbon dioxide in the cytosol. Oxalosuccinate:NADP+ Oxidoreductase (Decarboxylating) Ec:1.1.1.42, encoded by g.207114.CDS.2384. KEGG R00268; MetaNetX MNXR105305.

Genes: g.207114.CDS.2384, g.207114.CDS.546, g.207114.CDS.2282

Subsystem: Unassigned